Polypeptide chain elongation in Geotoga petraea

Class: Protein biosynthesis. Proteins placed by automatic annotation (unreviewed entries).

Other members. Genes: efp (SAMN04488588_0062, A0A1G6HQN9)
